Organism: Duganella dendranthematis AF9R3, genome GCF_012849375.1 (Betaproteobacteria); 11 of 11 orthologous groups of one pathway present.

- MurA, UDP-N-acetylglucosamine enolpyruvyl transferase (COG0766; EC 2.5.1.7): HH213_RS10355 (WP_169112198.1, 416 aa)
- MurB, UDP-N-acetylmuramate dehydrogenase (COG0812; 1.3.1.98): HH213_RS19880 (WP_169113382.1, 340 aa)
- MurC, UDP-N-acetylmuramate-alanine ligase (COG0773; EC 6.3.2.8): HH213_RS06690 (WP_229263446.1, 443 aa), HH213_RS16370 (WP_169112908.1, 463 aa)
- MurD, UDP-N-acetylmuramoylalanine-D-glutamate ligase (COG0771; EC 6.3.2.9): HH213_RS16355 (WP_169112906.1, 535 aa)
- MurE, UDP-N-acetylmuramyl tripeptide synthase (COG0769; EC 6.3.2.13): HH213_RS02665 (WP_169110590.1, 856 aa), HH213_RS16340 (WP_169112904.1, 519 aa), HH213_RS29605 (WP_169114814.1, 883 aa), HH213_RS29610 (WP_169114816.1, 690 aa)
- MurF, UDP-N-acetylmuramyl pentapeptide synthase (COG0770; EC 6.3.2.10): HH213_RS02670 (WP_169110592.1, 724 aa), HH213_RS16345 (WP_169112905.1, 461 aa)
- Rfe, UDP-N-acetylmuramyl pentapeptide phosphotransferase/UDP-N-acetylglucosamine-1-phosphate transferase (COG0472; EC 2.7.8.13): HH213_RS06540 (WP_110845148.1, 364 aa), HH213_RS16350 (WP_110847271.1, 389 aa)
- MurG, UDP-N-acetylglucosamine:LPS N-acetylglucosamine transferase (COG0707; EC 2.4.1.227): HH213_RS16365 (WP_169112907.1, 359 aa)
- MurI, Glutamate racemase (COG0796; EC 5.1.1.3): HH213_RS18070 (WP_169113146.1, 275 aa)
- DdlA, D-alanine-D-alanine ligase (COG1181; EC 6.3.2.4): HH213_RS02665 (WP_169110590.1, 856 aa), HH213_RS16375 (WP_110847266.1, 319 aa), HH213_RS29605 (WP_169114814.1, 883 aa)
- Alr, Alanine racemase (COG0787; EC 5.1.1.1): HH213_RS21815 (WP_169113625.1, 363 aa)

Pathway or system: Mureine biosynthesis.
